Glycolysis in Melospiza melodia

Class: Carbohydrate degradation. Proteins placed by automatic annotation (unreviewed entries).

Sub-pathway: D-glyceraldehyde 3-phosphate and glycerone phosphate from D-glucose
Step 1 of 4: hexokinase (EC 2.7.1.1); glucokinase (EC 2.7.1.2). Genes: Hk2_0 (MELMEL_R09645, A0A7K4PE13), Hk1 (MELMEL_R04100, A0A7K4PIH7), Hk2_1 (MELMEL_R08032, A0A7K4PQA4)
  D-glucose + ATP = D-glucose 6-phosphate + ADP + H(+) [RHEA:17825]
  a D-hexose + ATP = a D-hexose 6-phosphate + ADP + H(+) [RHEA:22740]
  D-fructose + ATP = D-fructose 6-phosphate + ADP + H(+) [RHEA:16125]
Step 1 of 4: hexokinase (EC 2.7.1.1); glucokinase (EC 2.7.1.2); mannokinase (EC 2.7.1.7). Genes: Gck (MELMEL_R15493, A0A7K4PQC1)
  D-glucose + ATP = D-glucose 6-phosphate + ADP + H(+) [RHEA:17825]
  a D-hexose + ATP = a D-hexose 6-phosphate + ADP + H(+) [RHEA:22740]
  D-fructose + ATP = D-fructose 6-phosphate + ADP + H(+) [RHEA:16125]
  D-mannose + ATP = D-mannose 6-phosphate + ADP + H(+) [RHEA:11028]
Step 2 of 4: glucose-6-phosphate isomerase (EC 5.3.1.9). Genes: Gpi (MELMEL_R03027, A0A7K4Q759)
  alpha-D-glucose 6-phosphate = beta-D-fructose 6-phosphate [RHEA:11816]
Step 3 of 4: 6-phosphofructokinase (EC 2.7.1.11). Genes: Pfkp (MELMEL_R10247, A0A7K4PUW9), Pfkl_0 (MELMEL_R02331, A0A7K4Q7Y7), Pfkl_1 (MELMEL_R02336, A0A7K4Q8Y0), Pfkm_1 (MELMEL_R15544, A0A7K4QAX7), Pfkm_0 (MELMEL_R15543, A0A7K4QB18)
  beta-D-fructose 6-phosphate + ATP = beta-D-fructose 1,6-bisphosphate + ADP + H(+) [RHEA:16109]
Step 4 of 4: fructose-bisphosphate aldolase (EC 4.1.2.13). Genes: Aldoc (MELMEL_R10923, A0A7K4PER8), Aldoa_0 (MELMEL_R06753, A0A7K4PMU0), Aldoa_1 (MELMEL_R08074, A0A7K4PMZ2), Aldob (MELMEL_R02798, A0A7K4Q9Z5)
  beta-D-fructose 1,6-bisphosphate = D-glyceraldehyde 3-phosphate + dihydroxyacetone phosphate [RHEA:14729]

Sub-pathway: D-glyceraldehyde 3-phosphate from glycerone phosphate
Step 1 of 1: triose-phosphate isomerase (EC 5.3.1.1); methylglyoxal synthase (EC 4.2.3.3). Genes: Tpi1 (MELMEL_R08617, A0A7K4Q1A1)
  D-glyceraldehyde 3-phosphate = dihydroxyacetone phosphate [RHEA:18585]
  dihydroxyacetone phosphate = methylglyoxal + phosphate [RHEA:17937]

Sub-pathway: pyruvate from D-glyceraldehyde 3-phosphate
Step 1 of 5: glyceraldehyde-3-phosphate dehydrogenase (phosphorylating) (EC 1.2.1.12); glyceraldehyde-3-phosphate dehydrogenase (NAD(P)(+)) (phosphorylating) (EC 1.2.1.59). Genes: Gapdh (MELMEL_R08644, A0A7K4Q0Y4)
  D-glyceraldehyde 3-phosphate + phosphate + NAD(+) = (2R)-3-phospho-glyceroyl phosphate + NADH + H(+) [RHEA:10300]
  S-nitroso-L-cysteinyl-[GAPDH] + L-cysteinyl-[protein] = L-cysteinyl-[GAPDH] + S-nitroso-L-cysteinyl-[protein] [RHEA:66684]
Step 2 of 5: phosphoglycerate kinase (EC 2.7.2.3). Genes: Pgk (MELMEL_R11899, A0A7K4P768)
  (2R)-3-phosphoglycerate + ATP = (2R)-3-phospho-glyceroyl phosphate + ADP [RHEA:14801]
Step 4 of 5: phosphopyruvate hydratase (EC 4.2.1.11). Genes: Eno1 (MELMEL_R07359, A0A7K4Q4A8)
  (2R)-2-phosphoglycerate = phosphoenolpyruvate + H2O [RHEA:10164]
Step 5 of 5: pyruvate kinase (EC 2.7.1.40). Genes: Pkm (MELMEL_R15144, A0A7K4Q8L0)
  pyruvate + ATP = phosphoenolpyruvate + ADP + H(+) [RHEA:18157]

Not placed at a step:
Other members. Genes: Eno2 (MELMEL_R08618, A0A7K4Q180)
